Sulfur metabolism in Paraburkholderia sartisoli LMG 24000
Subsystem of EMBL GEMs Paraburkholderia sartisoli LMG 24000, a genome-scale metabolic model of Paraburkholderia sartisoli LMG 24000. It holds 4 reactions and 5 genes.
The model file names no subsystems; reactions are grouped by the subsystem or pathway that their identifiers have in BiGG, VMH, KEGG or MetaCyc, so a group may be only a fragment of its pathway.

1. Adenosine 5'-phosphosulfate reductase; (APSR), EC 1.8.4.10
   Adenosine 5'-phosphosulfate + Reduced thioredoxin => AMP + 2 H+ + Sulfite + Oxidized thioredoxin  (cytosol)
   Genes: WP_090531720.1

2. Sulfite reductase (NADPH2) (SULRi), EC 1.8.1.2
   5 H+ + 3 NADPH + Sulfite => 3 H2O + Hydrogen sulfide + 3 NADP+  (cytosol)
   Genes: WP_090528612.1 and WP_090531724.1

3. FMNH2 dependent monooxygenase (FDMOtau)
   Reduced FMN + O2 + Taurine => Aminoacetaldehyde + FMN + H+ + H2O + Sulfite  (cytosol)
   Genes: WP_090533355.1

4. Aminoacetaldehyde oxidation (ALDD31)
   Aminoacetaldehyde + H2O + NAD+ => Glycine + 2 H+ + NADH  (cytosol)
   Genes: WP_090534949.1